Pathway: Amino sugar and nucleotide sugar metabolism - Lactobacillus acetotolerans
KEGG pathway lae00520
Organism: Lactobacillus acetotolerans (Prokaryotes > Bacteria > Bacilli > Lactobacillus)
The steps and any description are KEGG's general ones. This genome's genes are matched to them by orthology.
Class: Metabolism > Glycan biosynthesis and metabolism

UDP-MurNAc biosynthesis, Fru-6P => UDP-MurNAc (module M00995, complete in this genome)
(1) D-Fructose 6-phosphate => D-Glucosamine 6-phosphate. L-Glutamine + D-Fructose 6-phosphate <=> L-Glutamate + D-Glucosamine 6-phosphate (R00768, EC 2.6.1.16). Catalysed by glutamine---fructose-6-phosphate transaminase (isomerizing): LBAT_1123.
(2) D-Glucosamine 6-phosphate <=> alpha-D-Glucosamine 1-phosphate. alpha-D-Glucosamine 1-phosphate <=> D-Glucosamine 6-phosphate (R02060, EC 5.4.2.10). Catalysed by phosphoglucosamine mutase: LBAT_1124.
(3) alpha-D-Glucosamine 1-phosphate => N-Acetyl-alpha-D-glucosamine 1-phosphate. Acetyl-CoA + alpha-D-Glucosamine 1-phosphate <=> CoA + N-Acetyl-alpha-D-glucosamine 1-phosphate (R05332, EC 2.3.1.157). Catalysed by bifunctional UDP-N-acetylglucosamine pyrophosphorylase / glucosamine-1-phosphate N-acetyltransferase: LBAT_0252.
(4) N-Acetyl-alpha-D-glucosamine 1-phosphate => UDP-N-acetyl-alpha-D-glucosamine. UTP + N-Acetyl-alpha-D-glucosamine 1-phosphate <=> Diphosphate + UDP-N-acetyl-alpha-D-glucosamine (R00416, EC 2.7.7.23). Catalysed by bifunctional UDP-N-acetylglucosamine pyrophosphorylase / glucosamine-1-phosphate N-acetyltransferase: LBAT_0252.
(5) UDP-N-acetyl-alpha-D-glucosamine => UDP-N-acetyl-3-(1-carboxyvinyl)-D-glucosamine. Phosphoenolpyruvate + UDP-N-acetyl-alpha-D-glucosamine <=> UDP-N-acetyl-3-(1-carboxyvinyl)-D-glucosamine + Orthophosphate (R00660, EC 2.5.1.7). Catalysed by UDP-N-acetylglucosamine 1-carboxyvinyltransferase: LBAT_0298.
(6) UDP-N-acetyl-3-(1-carboxyvinyl)-D-glucosamine => UDP-N-acetylmuramate. UDP-N-acetylmuramate + NAD+ <=> UDP-N-acetyl-3-(1-carboxyvinyl)-D-glucosamine + NADH + H+ (R03191, EC 1.3.1.98). Catalysed by UDP-N-acetylmuramate dehydrogenase: LBAT_1127. Alternatively: UDP-N-acetylmuramate + NADP+ <=> UDP-N-acetyl-3-(1-carboxyvinyl)-D-glucosamine + NADPH + H+ (R03192, EC 1.3.1.98). Catalysed by UDP-N-acetylmuramate dehydrogenase: LBAT_1127.

UDP-Glc biosynthesis, Glc => UDP-Glc (module M00549, partly present)
(1) alpha-D-Glucose => alpha-D-Glucose 6-phosphate. Reaction R01786 or R02189. No gene is listed for this step.
(2) alpha-D-Glucose 6-phosphate <=> D-Glucose 1-phosphate. D-Glucose 1-phosphate <=> alpha-D-Glucose 6-phosphate (R00959, EC 5.4.2.2). Catalysed by phosphoglucomutase: LBAT_1151.
(3) D-Glucose 1-phosphate <=> UDP-glucose. UTP + D-Glucose 1-phosphate <=> Diphosphate + UDP-glucose (R00289, EC 2.7.7.9). Catalysed by UTP--glucose-1-phosphate uridylyltransferase: LBAT_1230.

Further reactions
- D-Fructose 6-phosphate <=> D-Mannose 6-phosphate. D-Mannose 6-phosphate <=> D-Fructose 6-phosphate (R00772, EC 5.3.1.8). Catalysed by mannose-6-phosphate isomerase: LBAT_1080.
- UDP-glucose <=> UDP-alpha-D-galactose (R00291, EC 5.1.3.2). Catalysed by UDP-glucose 4-epimerase: LBAT_1346.
- D-Glucosamine 6-phosphate => D-Fructose 6-phosphate. D-Glucosamine 6-phosphate + H2O <=> D-Fructose 6-phosphate + Ammonia (R00765, EC 3.5.99.6). Catalysed by glucosamine-6-phosphate deaminase: LBAT_1638.
- UDP-N-acetyl-alpha-D-glucosamine <=> UDP-N-acetyl-D-mannosamine (R00420, EC 5.1.3.14). Catalysed by UDP-N-acetylglucosamine 2-epimerase (non-hydrolysing): LBAT_1235.
- N-Acetyl-D-glucosamine 6-phosphate => D-Glucosamine 6-phosphate. N-Acetyl-D-glucosamine 6-phosphate + H2O <=> D-Glucosamine 6-phosphate + Acetate (R02059, EC 3.5.1.25). Catalysed by N-acetylglucosamine-6-phosphate deacetylase: LBAT_0164.
- N-Acetylmuramic acid 6-phosphate <=> N-Acetyl-D-glucosamine 6-phosphate. (R)-Lactate + N-Acetyl-D-glucosamine 6-phosphate <=> N-Acetylmuramic acid 6-phosphate + H2O (R08555, EC 4.2.1.126). Catalysed by N-acetylmuramic acid 6-phosphate etherase: LBAT_0264.
- alpha-D-Glucose 6-phosphate <=> beta-D-Fructose 6-phosphate (R02740, EC 5.3.1.9). Catalysed by glucose-6-phosphate isomerase: LBAT_1072.
- alpha-D-Glucose 6-phosphate <=> D-Fructose 6-phosphate (R13199, EC 5.3.1.9). Catalysed by glucose-6-phosphate isomerase: LBAT_1072.
- D-Mannose => D-Mannose 6-phosphate. Protein N(pi)-phospho-L-histidine + D-Mannose <=> Protein histidine + D-Mannose 6-phosphate (R02630, EC 2.7.1.191). Catalysed by mannose PTS system EIIAB component: LBAT_1358; mannose PTS system EIIC component: LBAT_1481, LBAT_1357; mannose PTS system EIID component: LBAT_1356.
- D-Fructose => D-Fructose 6-phosphate. ATP + D-Fructose <=> ADP + D-Fructose 6-phosphate (R00760, EC 2.7.1.4). Catalysed by fructokinase: LBAT_0013.

Modules complete in this genome
- UDP-GlcNAc biosynthesis, prokaryotes, Fru-6P => UDP-GlcNAc (M00909)
- UDP-MurNAc biosynthesis, Fru-6P => UDP-MurNAc (M00995)
